# Solute transport > carrier-mediated transport > MFS superfamily > SP family > monosaccharide transporter (AZT)

Organism: Ceratophyllum demersum
Source: MapMan bin assignment (PLAZA 5.0)

Genes assigned to this bin (2):
- CDE02G3111
- CDE04G2685

Identifier: 24.2.2.1.4
Parent bin: Solute transport > carrier-mediated transport > MFS superfamily > SP family
